TRNA-queuosine biosynthesis in Thermoanaerobacter kivui

Class: tRNA modification. Proteins placed by automatic annotation (unreviewed entries).

Member: preQ1 synthase (EC 1.7.1.13). Genes: queF (TKV_c09230, A0A097AQN7)
  7-aminomethyl-7-carbaguanine + 2 NADP(+) = 7-cyano-7-carbaguanine + 2 NADPH + 3 H(+) [RHEA:13409]
Member: tRNA-guanosine(34) preQ1 transglycosylase (EC 2.4.2.29). Genes: tgt (TKV_c11360, A0A097AR80)
  7-aminomethyl-7-carbaguanine + guanosine(34) in tRNA = 7-aminomethyl-7-carbaguanosine(34) in tRNA + guanine [RHEA:24104]
Member: S-adenosylmethionine:tRNA ribosyltransferase-isomerase (EC 2.4.99.17). Genes: queA (TKV_c11330, A0A097AR60)
  7-aminomethyl-7-carbaguanosine(34) in tRNA + S-adenosyl-L-methionine = epoxyqueuosine(34) in tRNA + adenine + L-methionine + 2 H(+) [RHEA:32155]
